MapMan bin: Vesicle trafficking > post-Golgi trafficking > vesicle tethering > RAB5-RAB7-dependent pathway > RAB5 canonical effector (EREX)
Species: Lupinus albus
Database: MapMan bin assignment (PLAZA 5.0)
Identifier: 22.3.4.5.3
Parent bin: Vesicle trafficking > post-Golgi trafficking > vesicle tethering > RAB5-RAB7-dependent pathway

Genes assigned to this bin (4):
Lalb_Chr11g0063681, Lalb_Chr22g0350831, Lalb_Chr23g0268461, Lalb_Chr24g0395441
